Organism: Mus musculus (translated from human by orthology)

Regulation collected from pathway and interaction resources:
1. Ar (Androgen receptor) regulates transcription of [this gene product] [HTRIdb; PMID 20610535]
2. Foxp3 (Forkhead box protein P3) regulates transcription of [this gene product] [HTRIdb; PMID 20554955]
3. Hif1a (Hypoxia-inducible factor 1-alpha) regulates transcription of [this gene product] [HTRIdb; PMID 19828020]

Target: Ufsp2
Identifier: Q99K23
Protein name: Ufm1-specific protease 2